A KEGG organism pathway
Organism: Naumovozyma dairenensis (Eukaryotes > Fungi > Ascomycetes > Saccharomycetes)
Derived from the reference map by orthology, which does not show that the pathway is active here.

[Reaction sequence 1]
(1) 5-Phospho-alpha-D-ribose 1-diphosphate <=> 1-(5-Phospho-D-ribosyl)-ATP. 1-(5-Phospho-D-ribosyl)-ATP + Diphosphate <=> ATP + 5-Phospho-alpha-D-ribose 1-diphosphate (R01071, EC 2.4.2.17). Catalysed by ATP phosphoribosyltransferase: NDAI0E04340 (NDAI_0E04340).
(2) 1-(5-Phospho-D-ribosyl)-ATP => Phosphoribosyl-AMP. 1-(5-Phospho-D-ribosyl)-ATP + H2O <=> Phosphoribosyl-AMP + Diphosphate (R04035, EC 3.6.1.31). Catalysed by phosphoribosyl-ATP pyrophosphohydrolase / phosphoribosyl-AMP cyclohydrolase / histidinol dehydrogenase: NDAI0A00450 (NDAI_0A00450).
(3) Phosphoribosyl-AMP => 5-(5-Phospho-D-ribosylaminoformimino)-1-(5-phosphoribosyl)-imidazole-4-carboxamide. Phosphoribosyl-AMP + H2O <=> 5-(5-Phospho-D-ribosylaminoformimino)-1-(5-phosphoribosyl)-imidazole-4-carboxamide (R04037, EC 3.5.4.19). Catalysed by phosphoribosyl-ATP pyrophosphohydrolase / phosphoribosyl-AMP cyclohydrolase / histidinol dehydrogenase: NDAI0A00450.
(4) 5-(5-Phospho-D-ribosylaminoformimino)-1-(5-phosphoribosyl)-imidazole-4-carboxamide <=> N-(5'-Phospho-D-1'-ribulosylformimino)-5-amino-1-(5''-phospho-D-ribosyl)-4-imidazolecarboxamide (R04640, EC 5.3.1.16). Catalysed by phosphoribosylformimino-5-aminoimidazole carboxamide ribotide isomerase: NDAI0B01770 (NDAI_0B01770).
(5) N-(5'-Phospho-D-1'-ribulosylformimino)-5-amino-1-(5''-phospho-D-ribosyl)-4-imidazolecarboxamide => D-erythro-1-(Imidazol-4-yl)glycerol 3-phosphate. N-(5'-Phospho-D-1'-ribulosylformimino)-5-amino-1-(5''-phospho-D-ribosyl)-4-imidazolecarboxamide + L-Glutamine <=> D-erythro-1-(Imidazol-4-yl)glycerol 3-phosphate + 1-(5'-Phosphoribosyl)-5-amino-4-imidazolecarboxamide + L-Glutamate (R04558, EC 4.3.2.10). Catalysed by imidazole glycerol-phosphate synthase: NDAI0F02140 (NDAI_0F02140).
(6) D-erythro-1-(Imidazol-4-yl)glycerol 3-phosphate => 3-(Imidazol-4-yl)-2-oxopropyl phosphate. D-erythro-1-(Imidazol-4-yl)glycerol 3-phosphate <=> 3-(Imidazol-4-yl)-2-oxopropyl phosphate + H2O (R03457, EC 4.2.1.19). Catalysed by imidazoleglycerol-phosphate dehydratase: NDAI0E01600 (NDAI_0E01600).
(7) 3-(Imidazol-4-yl)-2-oxopropyl phosphate <=> L-Histidinol phosphate. L-Histidinol phosphate + 2-Oxoglutarate <=> 3-(Imidazol-4-yl)-2-oxopropyl phosphate + L-Glutamate (R03243, EC 2.6.1.9). Catalysed by histidinol-phosphate aminotransferase: NDAI0B03730 (NDAI_0B03730).
(8) L-Histidinol phosphate => L-Histidinol. L-Histidinol phosphate + H2O <=> L-Histidinol + Orthophosphate (R03013, EC 3.1.3.15). Catalysed by histidinol-phosphatase (PHP family): NDAI0B04590 (NDAI_0B04590).
(9) L-Histidinol => L-Histidinal. L-Histidinol + NAD+ <=> L-Histidinal + NADH + H+ (R03012, EC 1.1.1.23). Catalysed by phosphoribosyl-ATP pyrophosphohydrolase / phosphoribosyl-AMP cyclohydrolase / histidinol dehydrogenase: NDAI0A00450.
(10) L-Histidinal => L-Histidine. L-Histidinal + H2O + NAD+ <=> L-Histidine + NADH + H+ (R01163, EC 1.1.1.23). Catalysed by phosphoribosyl-ATP pyrophosphohydrolase / phosphoribosyl-AMP cyclohydrolase / histidinol dehydrogenase: NDAI0A00450.

[Further reactions]
* Imidazole-4-acetaldehyde => Imidazole-4-acetate. Imidazole-4-acetaldehyde + NAD+ + H2O <=> Imidazole-4-acetate + NADH + H+ (R04065, EC 1.2.1.3). Catalysed by aldehyde dehydrogenase (NAD+): NDAI0A03250 (NDAI_0A03250), NDAI0A08890 (NDAI_0A08890), NDAI0E02900 (NDAI_0E02900), NDAI0E04930 (NDAI_0E04930), NDAI0H02390 (NDAI_0H02390), NDAI0H03250 (NDAI_0H03250).

This pathway is Histidine metabolism - Naumovozyma dairenensis.
KEGG pathway ndi00340
Class: Metabolism > Amino acid metabolism

[Modules complete in this genome]
* Histidine biosynthesis, PRPP => histidine (M00026)
